Pyrimidine biosynthesis in Kocuria rhizophila DC2201

Genome GCF_000010285.1 (Actinomycetota); 9 of 10 orthologous groups present.

- PyrB, Asparta (COG0540; Hte carbamoyltransferase, catalytic subunit): KRH_RS06540 (WP_041297602.1, 327 aa)
- AllB, Dihydroorotase (COG0044; EC 3.5.2.3): KRH_RS06535 (WP_012398403.1, 436 aa), KRH_RS09835 (WP_050738130.1, 432 aa)
- PyrD, Dihydroorotate dehydrogenase (COG0167; EC 1.3.5.2): KRH_RS06320 (WP_012398358.1, 363 aa)
- PyrE, Orotate phosphoribosyltransferase (COG0461; EC 2.4.2.10): KRH_RS00920 (WP_041297254.1, 193 aa)
- PyrF, Orotidine-5'-phosphate decarboxylase (COG0284; EC 4.1.1.23): KRH_RS06515 (WP_081431600.1, 351 aa)
- Adk, Adenylate kinase (COG0563; EC 2.7.4.3): KRH_RS03075 (WP_012397708.1, 188 aa), KRH_RS10585 (WP_012399206.1, 187 aa)
- PyrH, Uridylate kinase (COG0528; EC 2.7.4.22): KRH_RS07990 (WP_012398691.1, 243 aa)
- Ndk, Nucleoside diphosphate kinase (COG0105; EC 2.7.4.6): KRH_RS05485 (WP_012398194.1, 137 aa)
- PyrG, CTP synthase (UTP-ammonia lyase) (COG0504; EC 6.3.4.2): KRH_RS07545 (WP_041297379.1, 571 aa)
Not found in this genome: PyrC (COG0418)
